Acetoin degradation in Geodermatophilus pulveris

Class: Ketone degradation. Proteins placed by automatic annotation (unreviewed entries).

Other members. Genes: SAMN06893096_108170 (A0A239HLZ1)
